Nonsense Mediated Decay (NMD) enhanced by the Exon Junction Complex (EJC)

Organism: Schizosaccharomyces pombe
Source: Reactome R-SPO-975957

Inferred computationally, by protein orthology, from the curated human pathway; names of forms and residue numbers follow that pathway's proteins.

Part of: Nonsense-Mediated Decay (NMD)

PMID: 21496649, 19859661, 17352659, 17671086, 20795950, 17531985, 19359157, 19410547

Steps, following the curated links (steps without a link are placed after those that make their inputs):

Reaction 1: SMG6 hydrolyzes mRNA with premature termination codon
Inputs: Phosphorylated UPF1:SMG5:SMG7:SMG6:PP2A:Translated mRNP
Outputs: mRNA Cleaved by SMG6
Takes place in: cytosol
Enzyme or catalyst: Phosphorylated UPF1:SMG5:SMG7:SMG6:PP2A:Translated mRNP, RNA endonuclease activity (active unit: SMG6 (SPBC2F12.03c))
Where:
  Phosphorylated UPF1:SMG5:SMG7:SMG6:PP2A:Translated mRNP = complex of p-4S-UPF1 (upf1), SMG5 (SPBC2F12.03c), SMG7 (SPBC2F12.03c), Translated mRNA Complex with Premature Termination Codon Preceding Exon Junction, PP2A (Aalpha:B55alpha:Calpha), SMG6 (SPBC2F12.03c), upf3(1-476)
  p-4S-UPF1 (upf1): with O-phospho-L-serine at 1089, O-phospho-L-serine at 1107, O-phospho-L-serine at 1084, O-phospho-L-serine at 1127
  Translated mRNA Complex with Premature Termination Codon Preceding Exon Junction = complex of mRNA Complex with a Premature Termination Codon Preceding an Exon Junction, eRF3:GDP, Exon Junction:UPF2:UPF3 Complex, 80S ribosome, sup45, Ghost homologue of tRNA
  mRNA Complex with a Premature Termination Codon Preceding an Exon Junction = complex of tif471, mRNA with premature termination codon preceding exon junction, Homologues of PABPC1, Cap Binding Complex (CBC)
  Homologues of PABPC1 = any of pab1(1-636), rnp24, crp79
  Cap Binding Complex (CBC) = complex of NCBP2 (cbc2), cbc1
  eRF3:GDP = complex of eRF3, GDP
  eRF3 = any of GSPT1 (sup35), GSPT2 (sup35)
  Exon Junction:UPF2:UPF3 Complex = complex of Core Exon Junction Complex (Core EJC), rns1, UPF2, upf3(1-476)
  Core Exon Junction Complex (Core EJC) = complex of EIF4A3 (tif412)(2-411), Ghost homologue of CASC3, Magoh-Y14 complex
  Magoh-Y14 complex = complex of RBM8A (SPAC23A1.09), mnh1
  80S ribosome = complex of 60S ribosomal complex, 40S ribosomal complex
  60S ribosomal complex = complex of Homologues of RPL27A, rpl2502, RPL13, rpl101, RPL35, RPL26, Homologues of RPL8, Ghost homologue of 5S rRNA, rpl44, Ghost homologue of 28S rRNA, rpp0, Ghost homologue of RPL37A, Homologues of RPL13A, Homologues of RPL37, rpl2401, rpl2702, Homologues of RPL18A, rpl3001, rpl8, RPL10,RPL10L, rpl1702, Homologues of RPL11, Ghost homologue of RPL22,RPL22L1, Homologues of RPLP1, Homologues of RPL12, Homologues of RPL18, Ghost homologue of RPL34, RPL14, RPL35A, Homologues of RPL21, RPL29, Ghost homologue of 5.8S rRNA, rpl1902, rpl502, Ghost homologue of RPL41, rpl402, rpl701, rpl901, Homologues of RPL36, RPL31, rpl3801, rpl3201, rpl42, RPL3,RPL3L, rpp203, Homologues of RPL23, Homologues of RPL15, RPL39, Ghost homologue of RPL40, RPL6
  Homologues of RPL27A = any of rpl2802, rpl2801
  Homologues of RPL8 = any of rpl801, rpl802, rpl803
  Homologues of RPL13A = any of rpl1602, rpl1601
  Homologues of RPL37 = any of RPL37 (rpl3702), RPL37 (rpl3703)
  Homologues of RPL18A = any of rpl2001, rpl2002
  RPL10,RPL10L = any of rpl1001(2-214), Homologues of RPL10L
  Homologues of RPL10L = any of rpl1001(1-214), rpl1002
  Homologues of RPL11 = any of rpl1101, rpl1102
  Homologues of RPLP1 = any of rpp101, rpp102
  Homologues of RPL12 = any of rpl1201, rpl1202
  Homologues of RPL18 = any of rpl1801, rpl1802
  Homologues of RPL21 = any of rpl2102, rpl2101
  Homologues of RPL36 = any of rpl3602, rpl3601
  RPL3,RPL3L = any of rpl301(2-403), Homologues of RPL3L
  Homologues of RPL3L = any of rpl302, rpl301(1-407)
  Homologues of RPL23 = any of rpl2301, rpl2302
  Homologues of RPL15 = any of RPL15, rpl1502
  40S ribosomal complex = complex of rps1002, Homologues of RPS15, Homologues of RPS5, Homologues of RPS16, RPS4X,RPS4Y1,RPS4Y2, RPS3, RPS27, rps2501, RPS20, Homologues of RPS24, rps101, rps802, Ghost homologue of 18S rRNA, rps1201, Ghost homologue of RPS27A(77-156), Homologues of RPS15A, rps2602, RPS2(1-293), rps602, Homologues of RPS18, RPS13, Ghost homologue of FAU, Homologues of RPS14, rps1901, RPS29, Homologues of RPS17, RPS7, Homologues of RPS23, Homologues of RPS11, rps001, RPS21, Homologues of RPS28, rps901
  Homologues of RPS15 = any of rps1501, rps1502
  Homologues of RPS5 = any of RPS5, rps502
  Homologues of RPS16 = any of rps1601, rps1602
  RPS4X,RPS4Y1,RPS4Y2 = any of Homologues of RPS4X, Homologues of RPS4Y1
  Homologues of RPS4X = any of rps401(2-263), rps402(2-263)
  Homologues of RPS4Y1 = any of rps401(1-263), rps403, rps402(1-263)
  Homologues of RPS24 = any of rps2401, rps2402
  Homologues of RPS15A = any of rps2201, rps2202
  Homologues of RPS18 = any of rps1801, rps1802
  Homologues of RPS14 = any of rps1401, rps1402
  Homologues of RPS17 = any of rps1701, rps1702
  Homologues of RPS23 = any of RPS23, rps2302
  Homologues of RPS11 = any of rps1101, rps1102
  Homologues of RPS28 = any of rps2801, rps2802
  PP2A (Aalpha:B55alpha:Calpha) = complex of PPP2CA (ppa2), pab1(2-447), paa1
  mRNA Cleaved by SMG6 = complex of p-4S-UPF1 (upf1), 3' Fragment of Cleaved mRNA, SMG5 (SPBC2F12.03c), SMG7 (SPBC2F12.03c), tif471, PP2A (Aalpha:B55alpha:Calpha), SMG6 (SPBC2F12.03c), 5' Fragment of Cleaved mRNA, Homologues of PABPC1, Cap Binding Complex (CBC)
PMID: 17053788, 19060897, 18974281
Leads to: step 2

Reaction 2: Decay of mRNA in SMG6:SMG5:SMG7:mRNA complex
Inputs: mRNA Cleaved by SMG6
Outputs: SMG5 (SPBC2F12.03c) + SMG7 (SPBC2F12.03c) + tif471 + PP2A (Aalpha:B55alpha:Calpha) + SMG6 (SPBC2F12.03c) + Homologues of PABPC1 + Cap Binding Complex (CBC) + UPF1
Takes place in: cytosol
Positive regulators: p-4S-UPF1 (upf1) | PP2A (Aalpha:B55alpha:Calpha)
PMID: 16284618, 12417715, 19060897, 21145460, 18974281, 14527413, 15546618, 19859661, 14742663, 12554878, 12832468, 20930030, 20023408, 14636577

Reaction 3: SMG1 phosphorylates UPF1 (enhanced by Exon Junction Complex)
Inputs: SMG1:UPF1:EJC:Translated mRNP + 4 ATP
Outputs: 4 ADP + SMG1:Phosphorylated UPF1:EJC:Translated mRNP
Takes place in: cytosol
Enzyme or catalyst: SMG1:UPF1:EJC:Translated mRNP, protein serine/threonine kinase activity (EC 2.7.11.-)
Where:
  SMG1:UPF1:EJC:Translated mRNP = complex of Translated mRNA Complex with Premature Termination Codon Preceding Exon Junction, SMG1:SMG8:SMG9 Complex, UPF1
  SMG1:SMG8:SMG9 Complex = complex of Ghost homologue of SMG9, Ghost homologue of SMG8, Ghost homologue of SMG1
  SMG1:Phosphorylated UPF1:EJC:Translated mRNP = complex of p-4S-UPF1 (upf1), Translated mRNA Complex with Premature Termination Codon Preceding Exon Junction, SMG1:SMG8:SMG9 Complex
PMID: 19417104, 16452507, 11544179, 11331269, 20817927, 14636577, 19359157

Members (119): SPAC23A1.09, SPBC2F12.03c, cbc1, cbc2, crp79, mnh1, paa1, pab1, ppa2, rnp24, rns1, rpl1001, rpl1002, rpl101, rpl1101, rpl1102, rpl1201, rpl1202, rpl13, rpl14, rpl15, rpl1502, rpl1601, rpl1602, rpl1702, rpl1801, rpl1802, rpl1902, rpl2001, rpl2002, rpl2101, rpl2102, rpl2301, rpl2302, rpl2401, rpl2502, rpl26, rpl2702, rpl2801, rpl2802, rpl29, rpl3001, rpl301, rpl302, rpl31, rpl3201, rpl35, rpl35a, rpl3601, rpl3602, rpl3702, rpl3703, rpl3801, rpl39, rpl402, rpl42, rpl44, rpl502, rpl6, rpl701, rpl8, rpl801, rpl802, rpl803, rpl901, rpp0, rpp101, rpp102, rpp203, rps001, rps1002, rps101, rps1101, rps1102, rps1201, rps13, rps1401, rps1402, rps1501, rps1502, rps1601, rps1602, rps1701, rps1702, rps1801, rps1802, rps1901, rps2, rps20, rps21, rps2201, rps2202, rps23, rps2302, rps2401, rps2402, rps2501, rps2602, rps27, rps2801, rps2802, rps29, rps3, rps401, rps402, rps403, rps5, rps502, rps602, rps7, rps802, rps901, sup35, sup45, tif412, tif471, upf1, upf2, upf3